Organism: Acetobacter lovaniensis. Proteins placed by automatic annotation (unreviewed entries).

Member: methylisocitrate lyase (EC 4.1.3.30). Genes: HNR55_002628 (A0A841QIG6)
  (2S,3R)-3-hydroxybutane-1,2,3-tricarboxylate = pyruvate + succinate [RHEA:16809]

Pathway: propanoate degradation (organic acid metabolism) in Acetobacter lovaniensis.
